Pathway: Benzoate degradation - Actinomadura graeca
KEGG pathway agra00362
Organism: Actinomadura graeca (Prokaryotes > Bacteria > Actinomycetota > Actinomadura)
Genes are placed on KEGG's reference pathway by orthology. The organism may not use every step.
Only part of this genome's gene assignments is listed here.
Class: Metabolism > Xenobiotics biodegradation and metabolism

[Reactions]
  4-Hydroxy-2-oxopentanoate => Acetaldehyde + Pyruvate. Acetaldehyde + Pyruvate <=> 4-Hydroxy-2-oxopentanoate (R00750, EC 4.1.3.39). Catalysed by 4-hydroxy 2-oxovalerate aldolase: dmpG (AGRA3207_000998).
  gamma-Oxalocrotonate => 2-Hydroxy-2,4-pentadienoate. gamma-Oxalocrotonate <=> 2-Hydroxy-2,4-pentadienoate + CO2 (R02602, EC 4.1.1.77). Catalysed by 2-oxo-3-hexenedioate decarboxylase: AGRA3207_000779.
  3-Oxoadipyl-CoA => Succinyl-CoA + Acetyl-CoA. Succinyl-CoA + Acetyl-CoA <=> CoA + 3-Oxoadipyl-CoA (R00829, EC 2.3.1.16). Catalysed by acetyl-CoA acyltransferase: AGRA3207_002557.
  3,4-Dihydroxybenzoate => 3-Carboxy-cis,cis-muconate. 3,4-Dihydroxybenzoate + Oxygen <=> 3-Carboxy-cis,cis-muconate (R01631, EC 1.13.11.3). Catalysed by protocatechuate 3,4-dioxygenase, alpha subunit: pcaG (AGRA3207_000015); protocatechuate 3,4-dioxygenase, beta subunit: pcaH (AGRA3207_000014).
  2-Carboxy-2,5-dihydro-5-oxofuran-2-acetate <=> 2-Oxo-2,3-dihydrofuran-5-acetate. 2-Carboxy-2,5-dihydro-5-oxofuran-2-acetate <=> 2-Oxo-2,3-dihydrofuran-5-acetate + CO2 (R03470, EC 4.1.1.44). Catalysed by 4-carboxymuconolactone decarboxylase: AGRA3207_000637, AGRA3207_001972.
  3-Oxopimeloyl-CoA => Glutaryl-CoA. 3-Oxopimeloyl-CoA + CoA <=> Glutaryl-CoA + Acetyl-CoA (R05586, EC 2.3.1.16). Catalysed by acetyl-CoA acyltransferase: AGRA3207_002557.
  Crotonoyl-CoA => (S)-3-Hydroxybutanoyl-CoA. (S)-3-Hydroxybutanoyl-CoA <=> Crotonoyl-CoA + H2O (R03026, EC 4.2.1.17). Catalysed by enoyl-CoA hydratase: AGRA3207_005961.
  Acetoacetyl-CoA => Acetyl-CoA. 2 Acetyl-CoA <=> CoA + Acetoacetyl-CoA (R00238, EC 2.3.1.16, 2.3.1.9). Catalysed by acetyl-CoA C-acetyltransferase: AGRA3207_002629, AGRA3207_002838, AGRA3207_003868, AGRA3207_004411, AGRA3207_005390, AGRA3207_005712, AGRA3207_007170; acetyl-CoA acyltransferase: AGRA3207_002557.
